Organism: Corynebacterium glyciniphilum AJ 3170. Proteins placed by automatic annotation (unreviewed entries).

Member: glycerol-3-phosphate dehydrogenase [NAD(P)(+)] (EC 1.1.1.94); glycerol-3-phosphate dehydrogenase (NAD(+)) (EC 1.1.1.8). Genes: gpsA (CGLY_07135, X5DT92)
  sn-glycerol 3-phosphate + NAD(+) = dihydroxyacetone phosphate + NADH + H(+) [RHEA:11092]
  sn-glycerol 3-phosphate + NADP(+) = dihydroxyacetone phosphate + NADPH + H(+) [RHEA:11096]

Pathway: glycerophospholipid metabolism (membrane lipid metabolism) in Corynebacterium glyciniphilum AJ 3170.
